# Zfp446
Organism: Mus musculus (translated from human by orthology)
Evidence: text mining, prediction, high-throughput screens or automatic expansion of pathway diagrams; not curated as such by hand
Identifier: G3X9U2

Text-mined or predicted regulation:
- Transcription factors without a cited paper, each regulates transcription of Zfp446: E2f4, Ets1, Stat1 [PAZAR, DoRothEA confidence D]